Organism: Carpinus fangiana
Source: MapMan bin assignment (PLAZA 5.0)

Component (2):
Cfa022658, Cfa004547

E2 component Ubc32 (2):
Cfa015326, Cfa025855

E2 component Ubc33/34 (1):
Cfa003458

MapMan bin: Protein homeostasis > ubiquitin-proteasome system > N-degron pathways > Ac/N-degron pathway > Doa10 E3 ubiquitin ligase complex
Identifier: 19.2.1.1.1
Parent bin: Protein homeostasis > ubiquitin-proteasome system > N-degron pathways > Ac/N-degron pathway
Child terms with annotated genes: Protein homeostasis > ubiquitin-proteasome system > N-degron pathways > Ac/N-degron pathway > Doa10 E3 ubiquitin ligase complex > E3 ubiquitin ligase component Doa10 (2); Protein homeostasis > ubiquitin-proteasome system > N-degron pathways > Ac/N-degron pathway > Doa10 E3 ubiquitin ligase complex > E2 ubiquitin-conjugating component Ubc32 (2); Protein homeostasis > ubiquitin-proteasome system > N-degron pathways > Ac/N-degron pathway > Doa10 E3 ubiquitin ligase complex > E2 ubiquitin-conjugating component Ubc33/34 (1)
